Carnitine biosynthesis in Wolfiporia cocos MD-104 SS10

Class: Amine and polyamine biosynthesis. Proteins placed by automatic annotation (unreviewed entries).

Member: trimethyllysine dioxygenase (EC 1.14.11.8). Genes: WOLCODRAFT_132480 (A0A2H3JUU0)
  N(6),N(6),N(6)-trimethyl-L-lysine + 2-oxoglutarate + O2 = (3S)-3-hydroxy-N(6),N(6),N(6)-trimethyl-L-lysine + succinate + CO2 [RHEA:14181]
